Organism: Pacificispira spongiicola. Proteins placed by automatic annotation (unreviewed entries).

Sub-pathway: protein N(6)-(lipoyl)lysine from octanoyl-[acyl-carrier-protein]
Step 1 of 2: lipoyl(octanoyl) transferase (EC 2.3.1.181). Genes: lipB (HH303_19175, A0A7Y0E3K5)
  octanoyl-[ACP] + L-lysyl-[protein] = N(6)-octanoyl-L-lysyl-[protein] + holo-[ACP] + H(+) [RHEA:17665]
Step 2 of 2: lipoyl synthase (EC 2.8.1.8). Genes: lipA (HH303_15985, A0A7Y0HGT3)
  [[Fe-S] cluster scaffold protein carrying a second [4Fe-4S](2+) cluster] + N(6)-octanoyl-L-lysyl-[protein] + 2 oxidized [2Fe-2S]-[ferredoxin] + 2 S-adenosyl-L-methionine + 4 H(+) = [[Fe-S] cluster scaffold protein] + N(6)-[(R)-dihydrolipoyl]-L-lysyl-[protein] + 4 Fe(3+) + 2 hydrogen sulfide + 2 5'-deoxyadenosine + 2 L-methionine + 2 reduced [2Fe-2S]-[ferredoxin] [RHEA:16585]

Pathway: protein lipoylation via endogenous pathway (protein modification) in Pacificispira spongiicola.
